EMBL GEMs Thermaerobacter subterraneus DSM 13965: Amino acids and related molecules
Organism: Thermaerobacter subterraneus DSM 13965
13 reactions and 11 genes.
The model file names no subsystems; reactions are grouped by the subsystem or pathway that their identifiers have in BiGG, VMH, KEGG or MetaCyc, so a group may be only a fragment of its pathway.

1. Arginase (ARGN_1), EC 3.5.3.1
   L-Arginine + H2O → Urea + L Ornithine  (cytosol)
   Genes: WP_040826690.1

2. Ornithine carbamoyltransferase (OCBT_1), EC 2.1.3.3
   Carbamoyl phosphate + L Ornithine ⇌ L-Citrulline + H+ + Phosphate  (cytosol)
   Genes: WP_040827345.1

3. Ornithine transacetylase (ORNTAC_1), EC 2.3.1.35
   N2-Acetyl-L-ornithine + L-Glutamate ⇌ N-Acetyl-L-glutamate + L Ornithine  (cytosol)
   Genes: WP_006904311.1

4. Dihydroxy acid dehydratase  2 3 dihydroxy 3 methylpentanoate (DHAD3)
   (R)-2,3-Dihydroxy-3-methylpentanoate → H2O + R 2 Oxo 3 methylpentanoate  (cytosol)
   Genes: WP_040826815.1

5. Isoleucine dehydrogenase (ILEDHr), EC 1.4.1.20, 1.4.1.9
   H2O + L-Isoleucine + NAD+ ⇌ H+ + NADH + Ammonium + R 2 Oxo 3 methylpentanoate  (cytosol)
   Genes: WP_040827745.1

6. 3 hydroxyisobutyrate dehydrogenase (HIBD)
   NAD+ + 3-Hydroxy-2-methylpropanoate → H+ + NADH + 2R 2 Methyl 3 oxopropanoate  (cytosol)

7. Imidazole glycerol 3 phosphate synthase (IG3PS_1), EC 2.4.2.-, 4.1.3.-, 4.3.2.
   L-Glutamine + 5-[(5-phospho-1-deoxyribulos-1-ylamino)methylideneamino]-1-(5-phosphoribosyl)imidazole-4-carboxamide → 5-Amino-1-(5-Phospho-D-ribosyl)imidazole-4-carboxamide + D-erythro-1-(Imidazol-4-yl)glycerol 3-phosphate + L-Glutamate + 2 H+  (cytosol)
   Genes: WP_006904241.1

8. Imidazoleglycerol phosphate dehydratase (IGPDH_1), EC 4.2.1.19
   D-erythro-1-(Imidazol-4-yl)glycerol 3-phosphate + H+ → H2O + 3-(Imidazol-4-yl)-2-oxopropyl phosphate  (cytosol)
   Genes: WP_006904238.1

9. Histidinol phosphate transaminase (HSTPTr), EC 2.6.1.9
   L-Glutamate + 3-(Imidazol-4-yl)-2-oxopropyl phosphate → 2-Oxoglutarate + H+ + L-Histidinol phosphate  (cytosol)
   Genes: WP_006904239.1

10. Methylmalonate semialdehyde dehydrogenase  acylating (MMSDHir)
   CoA + NAD+ + S Methylmalonate semialdehyde → CO2 + NADH + Propanoyl-CoA  (cytosol)
   Genes: WP_006903326.1

11. Tryptophanase  L cysteine (TRPAS1), EC 4.4.1.1, 4.4.1.28, 4.4.1.8
   L-Cysteine + H2O → H+ + Hydrogen sulfide + Ammonium + Pyruvate  (cytosol)
   Genes: WP_006903507.1

12. L methionine S oxide reductase  trdrd (METSR_S1), EC 1.8.4.13, 1.8.4.14
   Reduced thioredoxin + L Methionine S oxide → H2O + L-Methionine + Oxidized thioredoxin  (cytosol)
   Genes: WP_006903282.1

13. L methionine S oxide reductase  H2O2 (METSR_S2)
   Hydrogen peroxide + L-Methionine → H2O + L Methionine S oxide  (cytosol)
   Genes: WP_006903282.1

Genes: WP_040826690.1, WP_040826815.1, WP_006904239.1, WP_006904241.1, WP_006904238.1, WP_040827745.1, WP_006903282.1, WP_006903326.1, WP_040827345.1, WP_006904311.1, WP_006903507.1